A KEGG organism pathway
Organism: Selaginella moellendorffii (Eukaryotes > Plants > other Vascular plants > Ferns)
Projected from a reference pathway through KEGG orthologs, so not all of it need apply to this organism.

Reaction sequence 1:
(1) D-Glyceraldehyde 3-phosphate + Pyruvate <=> 1-Deoxy-D-xylulose 5-phosphate. Pyruvate + D-Glyceraldehyde 3-phosphate <=> 1-Deoxy-D-xylulose 5-phosphate + CO2 (R05636, EC 2.2.1.7). Catalysed by 1-deoxy-D-xylulose-5-phosphate synthase: DXS (SELMODRAFT_143534), SELMODRAFT_268187, SELMODRAFT_268893, SELMODRAFT_427859.
(2) 1-Deoxy-D-xylulose 5-phosphate => 2-C-Methyl-D-erythritol 4-phosphate. 2-C-Methyl-D-erythritol 4-phosphate + NADP+ <=> 1-Deoxy-D-xylulose 5-phosphate + NADPH + H+ (R05688, EC 1.1.1.267). Catalysed by 1-deoxy-D-xylulose-5-phosphate reductoisomerase: SELMODRAFT_229487, SELMODRAFT_229643.
(3) 2-C-Methyl-D-erythritol 4-phosphate => 4-(Cytidine 5'-diphospho)-2-C-methyl-D-erythritol. 2-C-Methyl-D-erythritol 4-phosphate + CTP <=> 4-(Cytidine 5'-diphospho)-2-C-methyl-D-erythritol + Diphosphate (R05633, EC 2.7.7.60). Catalysed by 2-C-methyl-D-erythritol 4-phosphate cytidylyltransferase: SELMODRAFT_117940, SELMODRAFT_73567.
(4) 4-(Cytidine 5'-diphospho)-2-C-methyl-D-erythritol => 2-Phospho-4-(cytidine 5'-diphospho)-2-C-methyl-D-erythritol. 4-(Cytidine 5'-diphospho)-2-C-methyl-D-erythritol + ATP <=> 2-Phospho-4-(cytidine 5'-diphospho)-2-C-methyl-D-erythritol + ADP (R05634, EC 2.7.1.148). Catalysed by 4-diphosphocytidyl-2-C-methyl-D-erythritol kinase: SELMODRAFT_180163, SELMODRAFT_74466.
(5) 2-Phospho-4-(cytidine 5'-diphospho)-2-C-methyl-D-erythritol => 2-C-Methyl-D-erythritol 2,4-cyclodiphosphate. 2-Phospho-4-(cytidine 5'-diphospho)-2-C-methyl-D-erythritol <=> 2-C-Methyl-D-erythritol 2,4-cyclodiphosphate + CMP (R05637, EC 4.6.1.12). Catalysed by 2-C-methyl-D-erythritol 2,4-cyclodiphosphate synthase: SELMODRAFT_130637, SELMODRAFT_90975.
(6) 2-C-Methyl-D-erythritol 2,4-cyclodiphosphate => 1-Hydroxy-2-methyl-2-butenyl 4-diphosphate. 2-C-Methyl-D-erythritol 2,4-cyclodiphosphate + 2 Reduced ferredoxin <=> 1-Hydroxy-2-methyl-2-butenyl 4-diphosphate + H2O + 2 Oxidized ferredoxin (R08689, EC 1.17.7.1). Catalysed by (E)-4-hydroxy-3-methylbut-2-enyl-diphosphate synthase: SELMODRAFT_149035, SELMODRAFT_158184. Alternatively: 1-Hydroxy-2-methyl-2-butenyl 4-diphosphate + H2O + Oxidized flavodoxin <=> 2-C-Methyl-D-erythritol 2,4-cyclodiphosphate + Reduced flavodoxin (R10859, EC 1.17.7.3). Catalysed by (E)-4-hydroxy-3-methylbut-2-enyl-diphosphate synthase: SELMODRAFT_149035, SELMODRAFT_158184.
(7) 1-Hydroxy-2-methyl-2-butenyl 4-diphosphate => Isopentenyl diphosphate. 1-Hydroxy-2-methyl-2-butenyl 4-diphosphate + 2 Reduced ferredoxin + 2 H+ <=> Isopentenyl diphosphate + 2 Oxidized ferredoxin + H2O (R05884, EC 1.17.7.4). Catalysed by 4-hydroxy-3-methylbut-2-en-1-yl diphosphate reductase: SELMODRAFT_163924, SELMODRAFT_270627, SELMODRAFT_408398.
(8) Isopentenyl diphosphate <=> Dimethylallyl diphosphate (R01123, EC 5.3.3.2). Catalysed by isopentenyl-diphosphate Delta-isomerase: SELMODRAFT_139849, SELMODRAFT_144395.

Reaction sequence 2:
(1) Acetyl-CoA <=> Acetoacetyl-CoA. 2 Acetyl-CoA <=> CoA + Acetoacetyl-CoA (R00238, EC 2.3.1.9). Catalysed by acetyl-CoA C-acetyltransferase: SELMODRAFT_100946, SELMODRAFT_138839, SELMODRAFT_146037, SELMODRAFT_173909, SELMODRAFT_234869.
(2) Acetoacetyl-CoA + Acetyl-CoA => (S)-3-Hydroxy-3-methylglutaryl-CoA. (S)-3-Hydroxy-3-methylglutaryl-CoA + CoA <=> Acetyl-CoA + H2O + Acetoacetyl-CoA (R01978, EC 2.3.3.10). Catalysed by hydroxymethylglutaryl-CoA synthase: SELMODRAFT_121372, SELMODRAFT_123543, SELMODRAFT_179152, SELMODRAFT_228892.
(3) (S)-3-Hydroxy-3-methylglutaryl-CoA => (R)-Mevalonate. (R)-Mevalonate + CoA + 2 NADP+ <=> (S)-3-Hydroxy-3-methylglutaryl-CoA + 2 NADPH + 2 H+ (R02082, EC 1.1.1.34). Catalysed by hydroxymethylglutaryl-CoA reductase (NADPH): SELMODRAFT_177513, SELMODRAFT_272011.
(4) (R)-Mevalonate => (R)-5-Phosphomevalonate. ATP + (R)-Mevalonate <=> ADP + (R)-5-Phosphomevalonate (R02245, EC 2.7.1.36). Catalysed by mevalonate kinase: SELMODRAFT_108013, SELMODRAFT_418055, SELMODRAFT_85880.
(5) (R)-5-Phosphomevalonate => (R)-5-Diphosphomevalonate. ATP + (R)-5-Phosphomevalonate <=> ADP + (R)-5-Diphosphomevalonate (R03245, EC 2.7.4.2). Catalysed by phosphomevalonate kinase: SELMODRAFT_117606, SELMODRAFT_84252.
(6) (R)-5-Diphosphomevalonate => Isopentenyl diphosphate. ATP + (R)-5-Diphosphomevalonate <=> ADP + Orthophosphate + Isopentenyl diphosphate + CO2 (R01121, EC 4.1.1.33). Catalysed by diphosphomevalonate decarboxylase: SELMODRAFT_135101, SELMODRAFT_268244.
(7) Isopentenyl diphosphate <=> Dimethylallyl diphosphate. Reaction R01123 (SELMODRAFT_139849, SELMODRAFT_144395), as in step 8 of reaction sequence 1.

Reaction sequence 3:
(1) Dimethylallyl diphosphate + Isopentenyl diphosphate => Geranyl diphosphate. Dimethylallyl diphosphate + Isopentenyl diphosphate <=> Diphosphate + Geranyl diphosphate (R01658, EC 2.5.1.1). Catalysed by farnesyl diphosphate synthase: SELMODRAFT_127038, SELMODRAFT_159144, SELMODRAFT_173042, SELMODRAFT_234027, SELMODRAFT_236261, SELMODRAFT_420677; geranylgeranyl diphosphate synthase, type II: SELMODRAFT_133501, SELMODRAFT_13689, SELMODRAFT_231100, SELMODRAFT_231193, SELMODRAFT_231604, SELMODRAFT_235899; geranyl diphosphate synthase: SELMODRAFT_271252, GPPS (SELMODRAFT_450726).
(2) Geranyl diphosphate + Isopentenyl diphosphate => trans,trans-Farnesyl diphosphate. Geranyl diphosphate + Isopentenyl diphosphate <=> Diphosphate + trans,trans-Farnesyl diphosphate (R02003, EC 2.5.1.10). Catalysed by farnesyl diphosphate synthase: SELMODRAFT_127038, SELMODRAFT_159144, SELMODRAFT_173042, SELMODRAFT_234027, SELMODRAFT_236261, SELMODRAFT_420677; geranylgeranyl diphosphate synthase, type II: SELMODRAFT_133501, SELMODRAFT_13689, SELMODRAFT_231100, SELMODRAFT_231193, SELMODRAFT_231604, SELMODRAFT_235899.
(3) trans,trans-Farnesyl diphosphate + Isopentenyl diphosphate => Geranylgeranyl diphosphate. trans,trans-Farnesyl diphosphate + Isopentenyl diphosphate <=> Diphosphate + Geranylgeranyl diphosphate (R02061, EC 2.5.1.29). Catalysed by geranylgeranyl diphosphate synthase, type II: SELMODRAFT_133501, SELMODRAFT_13689, SELMODRAFT_231100, SELMODRAFT_231193, SELMODRAFT_231604, SELMODRAFT_235899.

Further reactions:
  Isopentenyl phosphate => Isopentenyl diphosphate. ATP + Isopentenyl phosphate <=> ADP + Isopentenyl diphosphate (R10093, EC 2.7.4.26). Catalysed by isopentenyl phosphate kinase: SELMODRAFT_136903, SELMODRAFT_92970.
  1-Hydroxy-2-methyl-2-butenyl 4-diphosphate => Dimethylallyl diphosphate. Dimethylallyl diphosphate + 2 Oxidized ferredoxin + H2O <=> 1-Hydroxy-2-methyl-2-butenyl 4-diphosphate + 2 Reduced ferredoxin + 2 H+ (R08210, EC 1.17.7.4). Catalysed by 4-hydroxy-3-methylbut-2-en-1-yl diphosphate reductase: SELMODRAFT_163924, SELMODRAFT_270627, SELMODRAFT_408398.
  Geranyl diphosphate => all-trans-Nonaprenyl diphosphate. Geranyl diphosphate + 7 Isopentenyl diphosphate <=> all-trans-Nonaprenyl diphosphate + 7 Diphosphate (R09250, EC 2.5.1.84). Catalysed by all-trans-nonaprenyl-diphosphate synthase: SELMODRAFT_177791, SELMODRAFT_446259.
  trans,trans-Farnesyl diphosphate => ditrans,polycis-Polyprenyl diphosphate. trans,trans-Farnesyl diphosphate + n Isopentenyl diphosphate <=> ditrans,polycis-Polyprenyl diphosphate + n Diphosphate (R05556, EC 2.5.1.87). Catalysed by ditrans,polycis-polyprenyl diphosphate synthase: SELMODRAFT_102749, SELMODRAFT_230863, SELMODRAFT_233104, SELMODRAFT_236294, SELMODRAFT_404990, SELMODRAFT_404991, SELMODRAFT_406752, SELMODRAFT_442999, SELMODRAFT_79880, SELMODRAFT_80505.
  (2E,6E)-Farnesol => trans,trans-Farnesyl phosphate. (2E,6E)-Farnesol + CTP <=> trans,trans-Farnesyl phosphate + CDP (R09849, EC 2.7.1.216). Catalysed by farnesol kinase: SELMODRAFT_230719, SELMODRAFT_95672.
  trans,trans-Farnesyl diphosphate => S-Farnesyl protein. trans,trans-Farnesyl diphosphate + Protein-cysteine <=> S-Farnesyl protein + Diphosphate (R09844, EC 2.5.1.58). Catalysed by protein farnesyltransferase subunit beta: SELMODRAFT_232856, SELMODRAFT_233552; protein farnesyltransferase/geranylgeranyltransferase type-1 subunit alpha: SELMODRAFT_228081, SELMODRAFT_228128.
  S-Farnesyl protein => Protein C-terminal S-farnesyl-L-cysteine. S-Farnesyl protein + H2O <=> Protein C-terminal S-farnesyl-L-cysteine + Peptide (R09845, EC 3.4.24.84). Catalysed by STE24 endopeptidase: SELMODRAFT_266600; intramembrane prenyl-peptidase: SELMODRAFT_110711, SELMODRAFT_427203.
  Protein C-terminal S-farnesyl-L-cysteine => Protein C-terminal S-farnesyl-L-cysteine methyl ester. S-Adenosyl-L-methionine + Protein C-terminal S-farnesyl-L-cysteine <=> S-Adenosyl-L-homocysteine + Protein C-terminal S-farnesyl-L-cysteine methyl ester (R04496, EC 2.1.1.100). Catalysed by protein-S-isoprenylcysteine O-methyltransferase: SELMODRAFT_124841, SELMODRAFT_91230.
  Protein C-terminal S-farnesyl-L-cysteine methyl ester => Protein C-terminal S-farnesyl-L-cysteine. Protein C-terminal S-farnesyl-L-cysteine + Methanol <=> Protein C-terminal S-farnesyl-L-cysteine methyl ester + H2O (R09846, EC 3.1.1.-). Catalysed by prenylcysteine alpha-carboxyl methylesterase: SELMODRAFT_101901, SELMODRAFT_131955, SELMODRAFT_170246, SELMODRAFT_80622.
  Farnesylcysteine => 2-trans,6-trans-Farnesal. Farnesylcysteine + Oxygen + H2O <=> 2-trans,6-trans-Farnesal + L-Cysteine + Hydrogen peroxide (R09562, EC 1.8.3.5, 1.8.3.6). Catalysed by prenylcysteine oxidase / farnesylcysteine lyase: SELMODRAFT_170018, SELMODRAFT_443023.
  (2E,6E)-Farnesol <=> 2-trans,6-trans-Farnesal. (2E,6E)-Farnesol + NAD+ <=> 2-trans,6-trans-Farnesal + NADH + H+ (R10412, EC 1.1.1.354). Catalysed by NAD+-dependent farnesol dehydrogenase: SELMODRAFT_111632, SELMODRAFT_234795.
  Geranylgeranyl diphosphate => Phytyl diphosphate. Geranylgeranyl diphosphate + 3 H+ + 3 NADPH <=> Phytyl diphosphate + 3 NADP+ (R02063, EC 1.3.1.83). Catalysed by geranylgeranyl diphosphate/geranylgeranyl-bacteriochlorophyllide a reductase: SELMODRAFT_150713, SELMODRAFT_271030.
  Geranylgeranyl diphosphate => all-trans-Nonaprenyl diphosphate. Geranylgeranyl diphosphate + 5 Isopentenyl diphosphate <=> all-trans-Nonaprenyl diphosphate + 5 Diphosphate (R09251, EC 2.5.1.85). Catalysed by all-trans-nonaprenyl-diphosphate synthase: SELMODRAFT_177791, SELMODRAFT_446259.

Name of this pathway: Terpenoid backbone biosynthesis - Selaginella moellendorffii
KEGG pathway smo00900
Class: Metabolism > Metabolism of terpenoids and polyketides

Modules complete in this genome:
  C10-C20 isoprenoid biosynthesis, bacteria (M00364)
  C10-C20 isoprenoid biosynthesis, plants (M00366)
  C5 isoprenoid biosynthesis, mevalonate pathway (M00095)
  C5 isoprenoid biosynthesis, non-mevalonate pathway (M00096)
